Malonyl-CoA biosynthesis in Pseudoleptotrichia goodfellowii F0264

Class: Lipid metabolism. Proteins placed by automatic annotation (unreviewed entries).

Sub-pathway: malonyl-CoA from acetyl-CoA
Step 1 of 1: biotin carboxylase (EC 6.3.4.14). Genes: accC (HMPREF0554_0683, D0GKE0)
  N(6)-biotinyl-L-lysyl-[protein] + hydrogencarbonate + ATP = N(6)-carboxybiotinyl-L-lysyl-[protein] + ADP + phosphate + H(+) [RHEA:13501]
Step 1 of 1: acetyl-CoA carboxytransferase (EC 2.1.3.15). Genes: accD (HMPREF0554_0470, D0GKY2), accA (HMPREF0554_0471, D0GKY3)
  N(6)-carboxybiotinyl-L-lysyl-[protein] + acetyl-CoA = N(6)-biotinyl-L-lysyl-[protein] + malonyl-CoA [RHEA:54728]
